Organism: Chiloscyllium punctatum. Proteins placed by automatic annotation (unreviewed entries).

Sub-pathway: L-arginine from L-ornithine and carbamoyl phosphate
Step 2 of 3: argininosuccinate synthase (EC 6.3.4.5). Genes: chiPu_0014378 (A0A401SZR3)
  L-citrulline + L-aspartate + ATP = 2-(N(omega)-L-arginino)succinate + AMP + diphosphate + H(+) [RHEA:10932]

Pathway: L-arginine biosynthesis (amino-acid biosynthesis) in Chiloscyllium punctatum.
